One subsystem of KBase model GCF_000829415.1, a genome-scale metabolic model of Pseudomonas sp. StFLB209: 33 reactions and 35 genes.
The model file names no subsystems; reactions are grouped by the subsystem or pathway that their identifiers have in BiGG, VMH, KEGG or MetaCyc, so a group may be only a fragment of its pathway.

1. ATP:CMP phosphotransferase, EC 2.7.4.14, 2.7.4.25
   ATP + CMP + H+ <-> ADP + CDP  (cytosol)
   Genes: PSCI_RS01750

2. 2'-Deoxycytidine diphosphate:oxidized-thioredoxin 2'-oxidoreductase, EC 1.17.4.1
   CDP + trdrd -> H2O + dCDP + trdox  (cytosol)
   Genes: PSCI_RS02130 or PSCI_RS02115

3. ATP:dCDP phosphotransferase, EC 2.7.4.6
   ATP + dCDP <-> ADP + dCTP  (cytosol)
   Genes: PSCI_RS02840

4. dCTP aminohydrolase, EC 3.5.4.13
   H2O + H+ + dCTP -> NH3 + dUTP  (cytosol)
   Genes: PSCI_RS02425

5. ATP:dUDP phosphotransferase, EC 2.7.4.6
   ATP + dUDP <-> ADP + dUTP  (cytosol)
   Genes: PSCI_RS02840

6. dUTP nucleotidohydrolase, EC 3.6.1.19, 3.6.1.23
   H2O + dUTP -> PPi + 2 H+ + dUMP  (cytosol)
   Genes: PSCI_RS08035

7. 2'-Deoxyuridine 5'-monophosphate phosphohydrolase, EC 3.1.3.5
   H2O + dUMP -> Phosphate + Deoxyuridine  (cytosol)
   Genes: PSCI_RS16025

8. 5,10-Methylenetetrahydrofolate:dUMP C-methyltransferase, EC 2.1.1.45
   5-10-Methylenetetrahydrofolate + dUMP -> dTMP + Dihydrofolate  (cytosol)
   Genes: PSCI_RS10005

9. ATP:dTMP phosphotransferase, EC 2.7.4.12, 2.7.4.13, 2.7.4.9
   ATP + H+ + dTMP <-> ADP + dTDP  (cytosol)
   Genes: PSCI_RS22620 and PSCI_RS28055

10. ATP:dTDP phosphotransferase, EC 2.7.4.6
   ATP + dTDP <-> ADP + TTP  (cytosol)
   Genes: PSCI_RS02840

11. ATP:dCMP phosphotransferase, EC 2.7.4.14, 2.7.4.25
   ATP + H+ + dCMP <-> ADP + dCDP  (cytosol)
   Genes: PSCI_RS01750

12. NADPH:oxidized-thioredoxin oxidoreductase, EC 1.6.4.5, 1.8.1.9
   NADPH + H+ + trdox <-> NADP + trdrd  (cytosol)
   Genes: PSCI_RS03905 and PSCI_RS16680

13. 2'-Deoxyuridine 5'-diphosphate:oxidized-thioredoxin 2'-oxidoreductase, EC 1.17.4.1
   UDP + trdrd -> H2O + dUDP + trdox  (cytosol)
   Genes: PSCI_RS02130 or PSCI_RS02115

14. ATP:CDP phosphotransferase, EC 2.7.4.6
   ATP + CDP <-> ADP + CTP  (cytosol)
   Genes: PSCI_RS02840

15. UTP:ammonia ligase(ADP-forming), EC 6.3.4.2
   ATP + NH3 + UTP <-> ADP + Phosphate + CTP + 2 H+  (cytosol)
   Genes: PSCI_RS15975

16. CTP aminohydrolase, EC 3.5.4.13
   H2O + CTP + H+ -> NH3 + UTP  (cytosol)
   Genes: PSCI_RS02425

17. UTP:L-glutamine amido-ligase (ADP-forming), EC 6.3.4.2
   H2O + ATP + L-Glutamine + UTP -> ADP + Phosphate + L-Glutamate + CTP + 2 H+  (cytosol)
   Genes: PSCI_RS15975

18. ATP:UDP phosphotransferase, EC 2.7.4.6
   ATP + UDP <-> ADP + UTP  (cytosol)
   Genes: PSCI_RS02840

19. N-Carbamoyl-beta-alanine amidohydrolase, EC 3.5.1.6
   H2O + 2 H+ + 3-Ureidopropanoate -> CO2 + NH3 + beta-Alanine  (cytosol)
   Genes: PSCI_RS23130

20. Cytosine aminohydrolase, EC 3.5.4.1
   H2O + H+ + Cytosine -> NH3 + Uracil  (cytosol)
   Genes: PSCI_RS17030

21. uracil hydro-lyase (adding D-ribose 5-phosphate;pseudouridine-5'-phosphate-forming), EC 3.2.-.-, 4.2.1.70
   Uracil + ribose-5-phosphate -> H2O + Pseudouridine 5'-phosphate  (cytosol)
   Genes: (PSCI_RS28010 and PSCI_RS13910 and PSCI_RS16120) or (PSCI_RS00935 and PSCI_RS00655 and PSCI_RS05085 and PSCI_RS00015 and PSCI_RS13160 and PSCI_RS15215)

22. UMP:diphosphate phospho-alpha-D-ribosyltransferase, EC 2.4.2.9
   Uracil + PRPP -> PPi + H+ + UMP  (cytosol)
   Genes: PSCI_RS10170 and PSCI_RS04085

23. ATP:UMP phosphotransferase, EC 2.7.4.14, 2.7.4.22, 2.7.4.4
   ATP + H+ + UMP -> ADP + UDP  (cytosol)

24. Orotidine-5'-phosphate:diphosphate phospho-alpha-D-ribosyl-transferase, EC 2.4.2.10
   PRPP + Orotate -> PPi + H+ + Orotidylic acid  (cytosol)
   Genes: PSCI_RS08015

25. orotidine-5'-phosphate carboxy-lyase (UMP-forming), EC 4.1.1.23
   H+ + Orotidylic acid -> CO2 + UMP  (cytosol)
   Genes: PSCI_RS18540

26. (S)-Dihydroorotate amidohydrolase, EC 3.5.2.3
   H2O + S-Dihydroorotate <-> H+ + N-Carbamoyl-L-aspartate  (cytosol)
   Genes: PSCI_RS10160 and PSCI_RS02490

27. ITP:cytidine 5'-phosphotransferase, EC 2.7.1.48
   ITP + Cytidine <-> CMP + H+ + IDP  (cytosol)
   Genes: PSCI_RS01750

28. thymidine:phosphate deoxy-alpha-D-ribosyltransferase, EC 2.4.2.2, 2.4.2.4
   Phosphate + Thymidine <-> Thymine + deoxyribose-1-phosphate  (cytosol)
   Genes: PSCI_RS14045

29. 5-Methylcytosine aminohydrolase, EC 3.5.4.1
   H2O + H+ + 5-Methylcytosine -> NH3 + Thymine  (cytosol)
   Genes: PSCI_RS17030

30. P1,P4-bis(5'-uridyl)-tetraphosphate uridylohydrolase, EC 3.6.1.17
   H2O + UppppU -> UTP + H+ + UMP  (cytosol)
   Genes: PSCI_RS06185

31. hydrogen-carbonate:L-glutamine amido-ligase (ADP-forming, carbamate-phosphorylating), EC 6.3.5.5
   H2O + 2 ATP + L-Glutamine + H2CO3 -> 2 ADP + Phosphate + L-Glutamate + 2 H+ + Carbamoylphosphate  (cytosol)
   Genes: PSCI_RS13840 and PSCI_RS13835

32. Carbamoyl-phosphate:L-aspartate carbamoyltransferase, EC 2.1.3.2
   L-Aspartate + Carbamoylphosphate -> Phosphate + H+ + N-Carbamoyl-L-aspartate  (cytosol)
   Genes: PSCI_RS10165

33. 3-Ureidoisobutyrate amidohydrolase, EC 3.5.1.6
   H2O + 2 H+ + 3-Ureidoisobutyrate -> CO2 + NH3 + 3-Aminoisobutanoate  (cytosol)
   Genes: PSCI_RS23130

Subsystem: Pyrimidine metabolism